Organism: Candidatus Phaeomarinibacter ectocarpi. Proteins placed by automatic annotation (unreviewed entries).

Sub-pathway: 3-deoxy-D-manno-octulosonate from D-ribulose 5-phosphate
Step 2 of 3: 3-deoxy-8-phosphooctulonate synthase (EC 2.5.1.55). Genes: kdsA (BN1012_Phect2814, X5MEL8)
  D-arabinose 5-phosphate + phosphoenolpyruvate + H2O = 3-deoxy-alpha-D-manno-2-octulosonate-8-phosphate + phosphate [RHEA:14053]

Pathway: 3-deoxy-D-manno-octulosonate biosynthesis (carbohydrate biosynthesis) in Candidatus Phaeomarinibacter ectocarpi.
